A KEGG organism pathway
Organism: Anoxybacillus sp. PDR2 (Prokaryotes > Bacteria > Bacilli > Anoxybacillus)
Genes are placed on KEGG's reference pathway by orthology. The organism may not use every step.

Reactions:
* Chorismate <=> Isochorismate (R01717, EC 5.4.4.2). Catalysed by isochorismate synthase: dhbC (GRQ40_01355); menaquinone-specific isochorismate synthase: GRQ40_15155.
* Isochorismate => (2S,3S)-2,3-Dihydro-2,3-dihydroxybenzoate. Isochorismate + H2O <=> (2S,3S)-2,3-Dihydro-2,3-dihydroxybenzoate + Pyruvate (R03037, EC 3.3.2.1). Catalysed by bifunctional isochorismate lyase / aryl carrier protein: GRQ40_01365.
* (2S,3S)-2,3-Dihydro-2,3-dihydroxybenzoate => 2,3-Dihydroxybenzoate. (2S,3S)-2,3-Dihydro-2,3-dihydroxybenzoate + NAD+ <=> 2,3-Dihydroxybenzoate + NADH + H+ (R01505, EC 1.3.1.28). Catalysed by 2,3-dihydro-2,3-dihydroxybenzoate dehydrogenase: GRQ40_01350.
* 2,3-Dihydroxybenzoate => Enterochelin. 6 ATP + 3 2,3-Dihydroxybenzoate + 3 L-Serine <=> Enterochelin + 6 AMP + 6 Diphosphate (R07644, EC 6.3.2.14). Catalysed by bifunctional isochorismate lyase / aryl carrier protein: GRQ40_01365; 2,3-dihydroxybenzoate---[aryl-carrier protein] ligase: GRQ40_01360.

Other genes on the map:
* GRQ40_01370: amino acid adenylation domain-containing protein [K04780; EC 6.2.1.66]

This pathway is Biosynthesis of siderophore group nonribosomal peptides - Anoxybacillus sp. PDR2.
KEGG pathway and01053
Class: Metabolism > Metabolism of terpenoids and polyketides
